Chorismate biosynthesis in Actinomadura craniellae

Class: Metabolic intermediate biosynthesis. Proteins placed by automatic annotation (unreviewed entries).

Sub-pathway: chorismate from D-erythrose 4-phosphate and phosphoenolpyruvate
Step 1 of 7: 3-deoxy-7-phosphoheptulonate synthase (EC 2.5.1.54). Genes: DPM19_03685 (A0A365HAL6)
  D-erythrose 4-phosphate + phosphoenolpyruvate + H2O = 7-phospho-2-dehydro-3-deoxy-D-arabino-heptonate + phosphate [RHEA:14717]
Step 2 of 7: 3-dehydroquinate synthase (EC 4.2.3.4). Genes: aroB (DPM19_20995, A0A365H1L8)
  7-phospho-2-dehydro-3-deoxy-D-arabino-heptonate = 3-dehydroquinate + phosphate [RHEA:21968]
Step 3 of 7: 3-dehydroquinate dehydratase (EC 4.2.1.10). Genes: aroQ (DPM19_24415, A0A365H126), aroQ (DPM19_20990, A0A365H1L9)
  3-dehydroquinate = 3-dehydroshikimate + H2O [RHEA:21096]
Step 5 of 7: shikimate kinase (EC 2.7.1.71). Genes: aroK (DPM19_21000, A0A365H1U3)
  shikimate + ATP = 3-phosphoshikimate + ADP + H(+) [RHEA:13121]
Step 6 of 7: 3-phosphoshikimate 1-carboxyvinyltransferase (EC 2.5.1.19). Genes: aroA (DPM19_20305, A0A365H2T8)
  3-phosphoshikimate + phosphoenolpyruvate = 5-O-(1-carboxyvinyl)-3-phosphoshikimate + phosphate [RHEA:21256]
Step 7 of 7: chorismate synthase (EC 4.2.3.5). Genes: aroC (DPM19_21005, A0A365H1P1)
  5-O-(1-carboxyvinyl)-3-phosphoshikimate = chorismate + phosphate [RHEA:21020]
